Organism: Eutrema salsugineum
Source: PlantRegMap (part 1 of 2)
Method: promoter motif matches that lie in conserved elements or pass the FunTFBS conservation filter

Targets with a functional binding site (FunTFBS) (343):
Thhalv10000098m.g, Thhalv10000194m.g, Thhalv10000215m.g, Thhalv10000221m.g, Thhalv10000379m.g, Thhalv10000391m.g, Thhalv10000685m.g, Thhalv10000738m.g, Thhalv10000816m.g, Thhalv10000868m.g, Thhalv10000871m.g, Thhalv10000920m.g, Thhalv10001013m.g, Thhalv10001043m.g, Thhalv10001295m.g, Thhalv10001296m.g, Thhalv10001333m.g, Thhalv10001388m.g, Thhalv10001441m.g, Thhalv10001465m.g, Thhalv10001549m.g, Thhalv10001591m.g, Thhalv10001617m.g, Thhalv10001694m.g, Thhalv10001705m.g,
Thhalv10001803m.g, Thhalv10001997m.g, Thhalv10002146m.g, Thhalv10002167m.g, Thhalv10002185m.g, Thhalv10002365m.g, Thhalv10002391m.g, Thhalv10002553m.g, Thhalv10002616m.g, Thhalv10002663m.g, Thhalv10003283m.g, Thhalv10003358m.g, Thhalv10003528m.g, Thhalv10003848m.g, Thhalv10003853m.g, Thhalv10004109m.g, Thhalv10004158m.g, Thhalv10004208m.g, Thhalv10004232m.g, Thhalv10004299m.g, Thhalv10004378m.g, Thhalv10004386m.g, Thhalv10004390m.g, Thhalv10004427m.g, Thhalv10004450m.g,
Thhalv10004632m.g, Thhalv10004732m.g, Thhalv10004910m.g, Thhalv10004925m.g, Thhalv10004940m.g, Thhalv10004990m.g, Thhalv10005170m.g, Thhalv10005195m.g, Thhalv10005529m.g, Thhalv10005549m.g, Thhalv10005597m.g, Thhalv10005625m.g, Thhalv10005685m.g, Thhalv10005686m.g, Thhalv10005787m.g, Thhalv10005948m.g, Thhalv10006039m.g, Thhalv10006055m.g, Thhalv10006092m.g, Thhalv10006100m.g, Thhalv10006121m.g, Thhalv10006213m.g, Thhalv10006259m.g, Thhalv10006295m.g, Thhalv10006488m.g,
Thhalv10006731m.g, Thhalv10006749m.g, Thhalv10006776m.g, Thhalv10007018m.g, Thhalv10007023m.g, Thhalv10007033m.g, Thhalv10007135m.g, Thhalv10007160m.g, Thhalv10007490m.g, Thhalv10007639m.g, Thhalv10007722m.g, Thhalv10007802m.g, Thhalv10007878m.g, Thhalv10007890m.g, Thhalv10008050m.g, Thhalv10008080m.g, Thhalv10008125m.g, Thhalv10008160m.g, Thhalv10008271m.g, Thhalv10008290m.g, Thhalv10008428m.g, Thhalv10008491m.g, Thhalv10008743m.g, Thhalv10008854m.g, Thhalv10009082m.g,
Thhalv10009156m.g, Thhalv10009311m.g, Thhalv10009376m.g, Thhalv10009410m.g, Thhalv10009459m.g, Thhalv10009478m.g, Thhalv10009561m.g, Thhalv10009701m.g, Thhalv10009726m.g, Thhalv10009787m.g, Thhalv10009849m.g, Thhalv10009986m.g, Thhalv10010010m.g, Thhalv10010054m.g, Thhalv10010127m.g, Thhalv10010135m.g, Thhalv10010215m.g, Thhalv10010274m.g, Thhalv10010460m.g, Thhalv10010493m.g, Thhalv10010506m.g, Thhalv10010525m.g, Thhalv10010603m.g, Thhalv10010609m.g, Thhalv10010656m.g,
Thhalv10010742m.g, Thhalv10011005m.g, Thhalv10011046m.g, Thhalv10011172m.g, Thhalv10011254m.g, Thhalv10011281m.g, Thhalv10011323m.g, Thhalv10011327m.g, Thhalv10011353m.g, Thhalv10011413m.g, Thhalv10011416m.g, Thhalv10011485m.g, Thhalv10011496m.g, Thhalv10011595m.g, Thhalv10011632m.g, Thhalv10011650m.g, Thhalv10011744m.g, Thhalv10011776m.g, Thhalv10011876m.g, Thhalv10011909m.g, Thhalv10011951m.g, Thhalv10012507m.g, Thhalv10012524m.g, Thhalv10012534m.g, Thhalv10012563m.g,
Thhalv10012567m.g, Thhalv10012686m.g, Thhalv10012748m.g, Thhalv10012806m.g, Thhalv10012846m.g, Thhalv10012854m.g, Thhalv10012882m.g, Thhalv10013205m.g, Thhalv10013331m.g, Thhalv10013345m.g, Thhalv10013423m.g, Thhalv10013675m.g, Thhalv10013676m.g, Thhalv10013694m.g, Thhalv10013741m.g, Thhalv10013742m.g, Thhalv10013772m.g, Thhalv10013821m.g, Thhalv10013829m.g, Thhalv10013864m.g, Thhalv10013872m.g, Thhalv10013921m.g, Thhalv10013944m.g, Thhalv10013991m.g, Thhalv10014022m.g,
Thhalv10014044m.g, Thhalv10014146m.g, Thhalv10014151m.g, Thhalv10014173m.g, Thhalv10014258m.g, Thhalv10014292m.g, Thhalv10014313m.g, Thhalv10014524m.g, Thhalv10014715m.g, Thhalv10014871m.g, Thhalv10014877m.g, Thhalv10014904m.g, Thhalv10015166m.g, Thhalv10015226m.g, Thhalv10015282m.g, Thhalv10015317m.g, Thhalv10015536m.g, Thhalv10015856m.g, Thhalv10015864m.g, Thhalv10015868m.g, Thhalv10016140m.g, Thhalv10016216m.g, Thhalv10016315m.g, Thhalv10016410m.g, Thhalv10016455m.g,
Thhalv10016566m.g, Thhalv10016733m.g, Thhalv10016786m.g, Thhalv10016806m.g, Thhalv10016832m.g, Thhalv10016866m.g, Thhalv10016903m.g, Thhalv10017008m.g, Thhalv10017011m.g, Thhalv10017096m.g, Thhalv10017119m.g, Thhalv10017126m.g, Thhalv10017181m.g, Thhalv10017219m.g, Thhalv10017223m.g, Thhalv10017499m.g, Thhalv10017792m.g, Thhalv10017922m.g, Thhalv10018139m.g, Thhalv10018147m.g, Thhalv10018172m.g, Thhalv10018198m.g, Thhalv10018278m.g, Thhalv10018377m.g, Thhalv10018386m.g,
Thhalv10018406m.g, Thhalv10018614m.g, Thhalv10018758m.g, Thhalv10018760m.g, Thhalv10018817m.g, Thhalv10018860m.g, Thhalv10018944m.g, Thhalv10019014m.g, Thhalv10019122m.g, Thhalv10019190m.g, Thhalv10019499m.g, Thhalv10019651m.g, Thhalv10019840m.g, Thhalv10019856m.g, Thhalv10019917m.g, Thhalv10019932m.g, Thhalv10019971m.g, Thhalv10019978m.g, Thhalv10020014m.g, Thhalv10020023m.g, Thhalv10020042m.g, Thhalv10020552m.g, Thhalv10020557m.g, Thhalv10020600m.g, Thhalv10020626m.g,
Thhalv10020653m.g, Thhalv10020810m.g, Thhalv10020829m.g, Thhalv10020831m.g, Thhalv10020873m.g, Thhalv10021102m.g, Thhalv10021132m.g, Thhalv10021148m.g, Thhalv10021220m.g, Thhalv10021376m.g, Thhalv10021424m.g, Thhalv10021448m.g, Thhalv10021475m.g, Thhalv10021525m.g, Thhalv10021708m.g, Thhalv10021819m.g, Thhalv10021848m.g, Thhalv10021858m.g, Thhalv10021948m.g, Thhalv10022259m.g, Thhalv10022306m.g, Thhalv10022722m.g, Thhalv10022885m.g, Thhalv10023240m.g, Thhalv10023253m.g,
Thhalv10023296m.g, Thhalv10023299m.g, Thhalv10023332m.g, Thhalv10023333m.g, Thhalv10023383m.g, Thhalv10023489m.g, Thhalv10023601m.g, Thhalv10024278m.g, Thhalv10024296m.g, Thhalv10024345m.g, Thhalv10024411m.g, Thhalv10024434m.g, Thhalv10024477m.g, Thhalv10024484m.g, Thhalv10024498m.g, Thhalv10024525m.g, Thhalv10024549m.g, Thhalv10024563m.g, Thhalv10024570m.g, Thhalv10024648m.g, Thhalv10024740m.g, Thhalv10024768m.g, Thhalv10024823m.g, Thhalv10024955m.g, Thhalv10024980m.g,
Thhalv10025029m.g, Thhalv10025043m.g, Thhalv10025119m.g, Thhalv10025221m.g, Thhalv10025268m.g, Thhalv10025438m.g, Thhalv10025487m.g, Thhalv10025565m.g, Thhalv10025660m.g, Thhalv10025734m.g, Thhalv10025806m.g, Thhalv10025820m.g, Thhalv10025822m.g, Thhalv10025869m.g, Thhalv10025926m.g, Thhalv10026038m.g, Thhalv10026058m.g, Thhalv10026159m.g, Thhalv10026211m.g, Thhalv10026300m.g, Thhalv10026483m.g, Thhalv10026757m.g, Thhalv10027023m.g, Thhalv10027051m.g, Thhalv10027119m.g,
Thhalv10027360m.g, Thhalv10027395m.g, Thhalv10027427m.g, Thhalv10027690m.g, Thhalv10027693m.g, Thhalv10028340m.g, Thhalv10028469m.g, Thhalv10028585m.g, Thhalv10028643m.g, Thhalv10028744m.g, Thhalv10028831m.g, Thhalv10028888m.g, Thhalv10028925m.g, Thhalv10028938m.g, Thhalv10028968m.g, Thhalv10029176m.g, Thhalv10029305m.g, Thhalv10029375m.g

Targets with a motif in a conserved element (2086):
Thhalv10004759m.g, Thhalv10017905m.g, Thhalv10011811m.g, Thhalv10026502m.g, Thhalv10028138m.g, Thhalv10025998m.g, Thhalv10021641m.g, Thhalv10011759m.g, Thhalv10014457m.g, Thhalv10012465m.g, Thhalv10021655m.g, Thhalv10019564m.g, Thhalv10018441m.g, Thhalv10008236m.g, Thhalv10004846m.g, Thhalv10020157m.g, Thhalv10013603m.g, Thhalv10029231m.g, Thhalv10029199m.g, Thhalv10019977m.g, Thhalv10020098m.g, Thhalv10007680m.g, Thhalv10024384m.g, Thhalv10023380m.g, Thhalv10014421m.g,
Thhalv10019947m.g, Thhalv10018141m.g, Thhalv10022588m.g, Thhalv10005913m.g, Thhalv10022498m.g, Thhalv10016430m.g, Thhalv10004730m.g, Thhalv10028860m.g, Thhalv10004553m.g, Thhalv10011918m.g, Thhalv10005568m.g, Thhalv10013030m.g, Thhalv10026291m.g, Thhalv10009168m.g, Thhalv10027149m.g, Thhalv10004376m.g, Thhalv10029252m.g, Thhalv10004510m.g, Thhalv10000883m.g, Thhalv10019012m.g, Thhalv10024225m.g, Thhalv10015650m.g, Thhalv10014774m.g, Thhalv10021990m.g, Thhalv10025921m.g,
Thhalv10029523m.g, Thhalv10000060m.g, Thhalv10018924m.g, Thhalv10019964m.g, Thhalv10008230m.g, Thhalv10006401m.g, Thhalv10001571m.g, Thhalv10025154m.g, Thhalv10024414m.g, Thhalv10016923m.g, Thhalv10016778m.g, Thhalv10008286m.g, Thhalv10023737m.g, Thhalv10019026m.g, Thhalv10019980m.g, Thhalv10000296m.g, Thhalv10007435m.g, Thhalv10011768m.g, Thhalv10023434m.g, Thhalv10010516m.g, Thhalv10001243m.g, Thhalv10010721m.g, Thhalv10008261m.g, Thhalv10026683m.g, Thhalv10000076m.g,
Thhalv10012963m.g, Thhalv10006534m.g, Thhalv10017851m.g, Thhalv10020062m.g, Thhalv10006775m.g, Thhalv10008576m.g, Thhalv10008083m.g, Thhalv10020169m.g, Thhalv10005088m.g, Thhalv10007299m.g, Thhalv10003055m.g, Thhalv10013006m.g, Thhalv10018352m.g, Thhalv10015384m.g, Thhalv10012958m.g, Thhalv10025486m.g, Thhalv10012682m.g, Thhalv10025712m.g, Thhalv10025377m.g, Thhalv10011155m.g, Thhalv10017359m.g, Thhalv10019408m.g, Thhalv10011000m.g, Thhalv10001488m.g, Thhalv10014640m.g,
Thhalv10016679m.g, Thhalv10006263m.g, Thhalv10019329m.g, Thhalv10016827m.g, Thhalv10010126m.g, Thhalv10016758m.g, Thhalv10012541m.g, Thhalv10024573m.g, Thhalv10012288m.g, Thhalv10018964m.g, Thhalv10011907m.g, Thhalv10018271m.g, Thhalv10014049m.g, Thhalv10017374m.g, Thhalv10003903m.g, Thhalv10018667m.g, Thhalv10003934m.g, Thhalv10010704m.g, Thhalv10004631m.g, Thhalv10020495m.g, Thhalv10010808m.g, Thhalv10014801m.g, Thhalv10028367m.g, Thhalv10003269m.g, Thhalv10010116m.g,
Thhalv10003561m.g, Thhalv10020164m.g, Thhalv10001225m.g, Thhalv10009164m.g, Thhalv10014856m.g, Thhalv10007000m.g, Thhalv10020824m.g, Thhalv10016784m.g, Thhalv10010073m.g, Thhalv10009144m.g, Thhalv10018564m.g, Thhalv10002991m.g, Thhalv10009868m.g, Thhalv10001277m.g, Thhalv10011423m.g, Thhalv10003389m.g, Thhalv10010919m.g, Thhalv10018890m.g, Thhalv10002003m.g, Thhalv10021554m.g, Thhalv10006734m.g, Thhalv10018432m.g, Thhalv10006897m.g, Thhalv10015670m.g, Thhalv10011763m.g,
Thhalv10028495m.g, Thhalv10023278m.g, Thhalv10020928m.g, Thhalv10016785m.g, Thhalv10015354m.g, Thhalv10008673m.g, Thhalv10027806m.g, Thhalv10000598m.g, Thhalv10002122m.g, Thhalv10018828m.g, Thhalv10002419m.g, Thhalv10012982m.g, Thhalv10006376m.g, Thhalv10026373m.g, Thhalv10024334m.g, Thhalv10010276m.g, Thhalv10013040m.g, Thhalv10014495m.g, Thhalv10025541m.g, Thhalv10007345m.g, Thhalv10022828m.g, Thhalv10027875m.g, Thhalv10003628m.g, Thhalv10007847m.g, Thhalv10020022m.g,
Thhalv10000128m.g, Thhalv10005786m.g, Thhalv10011498m.g, Thhalv10019254m.g, Thhalv10003263m.g, Thhalv10016193m.g, Thhalv10013987m.g, Thhalv10012600m.g, Thhalv10018368m.g, Thhalv10012738m.g, Thhalv10017507m.g, Thhalv10006316m.g, Thhalv10004409m.g, Thhalv10019949m.g, Thhalv10027246m.g, Thhalv10001639m.g, Thhalv10008341m.g, Thhalv10028314m.g, Thhalv10016338m.g, Thhalv10013560m.g, Thhalv10019625m.g, Thhalv10006090m.g, Thhalv10024624m.g, Thhalv10016698m.g, Thhalv10017360m.g,
Thhalv10006891m.g, Thhalv10028432m.g, Thhalv10016256m.g, Thhalv10014505m.g, Thhalv10018324m.g, Thhalv10001611m.g, Thhalv10028391m.g, Thhalv10020833m.g, Thhalv10010019m.g, Thhalv10002308m.g, Thhalv10013395m.g, Thhalv10006089m.g, Thhalv10021551m.g, Thhalv10007652m.g, Thhalv10000149m.g, Thhalv10017199m.g, Thhalv10018316m.g, Thhalv10022066m.g, Thhalv10018485m.g, Thhalv10022652m.g, Thhalv10001570m.g, Thhalv10008511m.g, Thhalv10024457m.g, Thhalv10026644m.g, Thhalv10009909m.g,
Thhalv10014719m.g, Thhalv10026538m.g, Thhalv10024642m.g, Thhalv10004944m.g, Thhalv10004295m.g, Thhalv10017089m.g, Thhalv10006048m.g, Thhalv10025799m.g, Thhalv10013170m.g, Thhalv10021306m.g, Thhalv10022193m.g, Thhalv10007967m.g, Thhalv10003891m.g, Thhalv10011026m.g, Thhalv10004009m.g, Thhalv10012936m.g, Thhalv10002560m.g, Thhalv10014079m.g, Thhalv10021083m.g, Thhalv10015943m.g, Thhalv10020316m.g, Thhalv10015437m.g, Thhalv10003600m.g, Thhalv10009891m.g, Thhalv10004518m.g,
Thhalv10015157m.g, Thhalv10004894m.g, Thhalv10013662m.g, Thhalv10004041m.g, Thhalv10027903m.g, Thhalv10011616m.g, Thhalv10007884m.g, Thhalv10003574m.g, Thhalv10024513m.g, Thhalv10019257m.g, Thhalv10008445m.g, Thhalv10028645m.g, Thhalv10008119m.g, Thhalv10025666m.g, Thhalv10025482m.g, Thhalv10013464m.g, Thhalv10024678m.g, Thhalv10006549m.g, Thhalv10000997m.g, Thhalv10007952m.g, Thhalv10009387m.g, Thhalv10006645m.g, Thhalv10018101m.g, Thhalv10001445m.g, Thhalv10010519m.g,
Thhalv10015039m.g, Thhalv10021311m.g, Thhalv10021916m.g, Thhalv10024933m.g, Thhalv10025529m.g, Thhalv10015193m.g, Thhalv10020803m.g, Thhalv10025454m.g, Thhalv10005775m.g, Thhalv10017183m.g, Thhalv10001519m.g, Thhalv10028843m.g, Thhalv10013927m.g, Thhalv10024224m.g, Thhalv10018148m.g, Thhalv10004333m.g, Thhalv10014621m.g, Thhalv10005910m.g, Thhalv10020986m.g, Thhalv10001525m.g, Thhalv10011111m.g, Thhalv10017557m.g, Thhalv10021691m.g, Thhalv10020260m.g, Thhalv10027351m.g,
Thhalv10023291m.g, Thhalv10007727m.g, Thhalv10013862m.g, Thhalv10025361m.g, Thhalv10014231m.g, Thhalv10005792m.g, Thhalv10013978m.g, Thhalv10019166m.g, Thhalv10026535m.g, Thhalv10013543m.g, Thhalv10012120m.g, Thhalv10018797m.g, Thhalv10016495m.g, Thhalv10027578m.g, Thhalv10013255m.g, Thhalv10010015m.g, Thhalv10007568m.g, Thhalv10025462m.g, Thhalv10010741m.g, Thhalv10000090m.g, Thhalv10020128m.g, Thhalv10005780m.g, Thhalv10004509m.g, Thhalv10014419m.g, Thhalv10020938m.g,
Thhalv10007068m.g, Thhalv10014650m.g, Thhalv10018190m.g, Thhalv10015116m.g, Thhalv10007126m.g, Thhalv10020133m.g, Thhalv10028514m.g, Thhalv10005740m.g, Thhalv10012837m.g, Thhalv10024235m.g, Thhalv10017454m.g, Thhalv10000197m.g, Thhalv10001898m.g, Thhalv10009600m.g, Thhalv10015251m.g, Thhalv10017642m.g, Thhalv10014789m.g, Thhalv10010109m.g, Thhalv10022122m.g, Thhalv10022334m.g, Thhalv10005585m.g, Thhalv10003624m.g, Thhalv10007453m.g, Thhalv10002428m.g, Thhalv10005230m.g,
Thhalv10022416m.g, Thhalv10000085m.g, Thhalv10018247m.g, Thhalv10014662m.g, Thhalv10006035m.g, Thhalv10006870m.g, Thhalv10007312m.g, Thhalv10013211m.g, Thhalv10011049m.g, Thhalv10006728m.g, Thhalv10000495m.g, Thhalv10009905m.g, Thhalv10019452m.g, Thhalv10018336m.g, Thhalv10017943m.g, Thhalv10026472m.g, Thhalv10008845m.g, Thhalv10008824m.g, Thhalv10006439m.g, Thhalv10010708m.g, Thhalv10015716m.g, Thhalv10009067m.g, Thhalv10001306m.g, Thhalv10007122m.g, Thhalv10018396m.g,
Thhalv10016870m.g, Thhalv10008235m.g, Thhalv10004093m.g, Thhalv10000741m.g, Thhalv10005639m.g, Thhalv10001791m.g, Thhalv10025398m.g, Thhalv10025708m.g, Thhalv10005301m.g, Thhalv10024853m.g, Thhalv10021926m.g, Thhalv10027705m.g, Thhalv10029196m.g, Thhalv10001076m.g, Thhalv10020526m.g, Thhalv10028859m.g, Thhalv10007364m.g, Thhalv10012446m.g, Thhalv10029210m.g, Thhalv10011268m.g, Thhalv10013161m.g, Thhalv10024236m.g, Thhalv10018933m.g, Thhalv10014852m.g, Thhalv10011741m.g,
Thhalv10006672m.g, Thhalv10005163m.g, Thhalv10020108m.g, Thhalv10019862m.g, Thhalv10001632m.g, Thhalv10023727m.g, Thhalv10012548m.g, Thhalv10010365m.g, Thhalv10011321m.g, Thhalv10004135m.g, Thhalv10001361m.g, Thhalv10011175m.g, Thhalv10006173m.g, Thhalv10005859m.g, Thhalv10016460m.g, Thhalv10015700m.g, Thhalv10021049m.g, Thhalv10023983m.g, Thhalv10001372m.g, Thhalv10019140m.g, Thhalv10006282m.g, Thhalv10002647m.g, Thhalv10007790m.g, Thhalv10018761m.g, Thhalv10017035m.g,
Thhalv10017143m.g, Thhalv10013793m.g, Thhalv10024106m.g, Thhalv10016498m.g, Thhalv10024628m.g, Thhalv10005873m.g, Thhalv10026097m.g, Thhalv10026559m.g, Thhalv10004522m.g, Thhalv10021146m.g, Thhalv10003696m.g, Thhalv10009806m.g, Thhalv10013154m.g, Thhalv10018832m.g, Thhalv10026022m.g, Thhalv10022041m.g, Thhalv10010105m.g, Thhalv10024207m.g, Thhalv10004292m.g, Thhalv10011952m.g, Thhalv10005782m.g, Thhalv10018922m.g, Thhalv10010190m.g, Thhalv10019770m.g, Thhalv10014744m.g,
Thhalv10004532m.g, Thhalv10023564m.g, Thhalv10014370m.g, Thhalv10007287m.g, Thhalv10021036m.g, Thhalv10013365m.g, Thhalv10022784m.g, Thhalv10008078m.g, Thhalv10014234m.g, Thhalv10013729m.g, Thhalv10025855m.g, Thhalv10016523m.g, Thhalv10021365m.g, Thhalv10008338m.g, Thhalv10007202m.g, Thhalv10002055m.g, Thhalv10008000m.g, Thhalv10019693m.g, Thhalv10011415m.g, Thhalv10021321m.g, Thhalv10025351m.g, Thhalv10020616m.g, Thhalv10003985m.g, Thhalv10010023m.g, Thhalv10000043m.g,
Thhalv10004449m.g, Thhalv10000259m.g, Thhalv10003930m.g, Thhalv10025924m.g, Thhalv10003215m.g, Thhalv10014659m.g, Thhalv10008586m.g, Thhalv10004388m.g, Thhalv10001505m.g, Thhalv10000232m.g, Thhalv10016853m.g, Thhalv10013834m.g, Thhalv10008489m.g, Thhalv10004458m.g, Thhalv10007749m.g, Thhalv10022110m.g, Thhalv10028679m.g, Thhalv10024425m.g, Thhalv10002172m.g, Thhalv10015875m.g, Thhalv10024311m.g, Thhalv10001808m.g, Thhalv10011567m.g, Thhalv10025247m.g, Thhalv10011503m.g,
Thhalv10007041m.g, Thhalv10014614m.g, Thhalv10014229m.g, Thhalv10026389m.g, Thhalv10002373m.g, Thhalv10017985m.g, Thhalv10024915m.g, Thhalv10000278m.g, Thhalv10008043m.g, Thhalv10014588m.g, Thhalv10009571m.g, Thhalv10025005m.g, Thhalv10021255m.g, Thhalv10009174m.g, Thhalv10029236m.g, Thhalv10012412m.g, Thhalv10027298m.g, Thhalv10009863m.g, Thhalv10007893m.g, Thhalv10013877m.g, Thhalv10004903m.g, Thhalv10013822m.g, Thhalv10006009m.g, Thhalv10011358m.g, Thhalv10015751m.g,
Thhalv10005282m.g, Thhalv10026765m.g, Thhalv10024509m.g, Thhalv10021451m.g, Thhalv10012611m.g, Thhalv10020116m.g, Thhalv10020283m.g, Thhalv10021124m.g, Thhalv10004713m.g, Thhalv10025985m.g, Thhalv10000270m.g, Thhalv10016030m.g, Thhalv10020990m.g, Thhalv10025979m.g, Thhalv10026466m.g, Thhalv10026086m.g, Thhalv10020190m.g, Thhalv10007125m.g, Thhalv10004221m.g, Thhalv10025857m.g, Thhalv10017587m.g, Thhalv10009702m.g, Thhalv10005905m.g, Thhalv10003420m.g, Thhalv10007663m.g,
Thhalv10023455m.g, Thhalv10010338m.g, Thhalv10023466m.g, Thhalv10010337m.g, Thhalv10021395m.g, Thhalv10008621m.g, Thhalv10006144m.g, Thhalv10008783m.g, Thhalv10005903m.g, Thhalv10012004m.g, Thhalv10014216m.g, Thhalv10017555m.g, Thhalv10007888m.g, Thhalv10004744m.g, Thhalv10024959m.g, Thhalv10016556m.g, Thhalv10004790m.g, Thhalv10001926m.g, Thhalv10001714m.g, Thhalv10011477m.g, Thhalv10007601m.g, Thhalv10008639m.g, Thhalv10015457m.g, Thhalv10015029m.g, Thhalv10004115m.g,
Thhalv10003129m.g, Thhalv10011861m.g, Thhalv10008165m.g, Thhalv10003065m.g, Thhalv10026521m.g, Thhalv10025420m.g, Thhalv10028844m.g, Thhalv10001719m.g, Thhalv10013114m.g, Thhalv10008132m.g, Thhalv10013540m.g, Thhalv10008987m.g, Thhalv10003727m.g, Thhalv10001557m.g, Thhalv10021205m.g, Thhalv10006613m.g, Thhalv10020390m.g, Thhalv10023209m.g, Thhalv10005846m.g, Thhalv10016930m.g, Thhalv10012909m.g, Thhalv10016159m.g, Thhalv10023130m.g, Thhalv10027857m.g, Thhalv10013465m.g,
Thhalv10020514m.g, Thhalv10018683m.g, Thhalv10011394m.g, Thhalv10016313m.g, Thhalv10009881m.g, Thhalv10019870m.g, Thhalv10007027m.g, Thhalv10023302m.g, Thhalv10001741m.g, Thhalv10026450m.g, Thhalv10002631m.g, Thhalv10015370m.g, Thhalv10017972m.g, Thhalv10016626m.g, Thhalv10019948m.g, Thhalv10004704m.g, Thhalv10021519m.g, Thhalv10007837m.g, Thhalv10003619m.g, Thhalv10012728m.g, Thhalv10008588m.g, Thhalv10007404m.g, Thhalv10014215m.g, Thhalv10010129m.g, Thhalv10017173m.g,
Thhalv10004897m.g, Thhalv10012925m.g, Thhalv10008513m.g, Thhalv10022000m.g, Thhalv10025259m.g, Thhalv10025485m.g, Thhalv10005901m.g, Thhalv10005331m.g, Thhalv10018343m.g, Thhalv10020216m.g, Thhalv10019748m.g, Thhalv10014443m.g, Thhalv10021933m.g, Thhalv10012573m.g, Thhalv10000020m.g, Thhalv10026163m.g, Thhalv10007953m.g, Thhalv10007543m.g, Thhalv10007904m.g, Thhalv10027334m.g, Thhalv10002025m.g, Thhalv10022325m.g, Thhalv10013265m.g, Thhalv10018729m.g, Thhalv10016754m.g,
Thhalv10000408m.g, Thhalv10024461m.g, Thhalv10025845m.g, Thhalv10005969m.g, Thhalv10019841m.g, Thhalv10016405m.g, Thhalv10025961m.g, Thhalv10003141m.g, Thhalv10012582m.g, Thhalv10014406m.g, Thhalv10013081m.g, Thhalv10003357m.g, Thhalv10009076m.g, Thhalv10004859m.g, Thhalv10000281m.g, Thhalv10021184m.g, Thhalv10001730m.g, Thhalv10003924m.g, Thhalv10024903m.g, Thhalv10021370m.g, Thhalv10017727m.g, Thhalv10007217m.g, Thhalv10013145m.g, Thhalv10026707m.g, Thhalv10005898m.g,
Thhalv10007740m.g, Thhalv10020685m.g, Thhalv10002384m.g, Thhalv10026089m.g, Thhalv10012636m.g, Thhalv10015371m.g, Thhalv10014000m.g, Thhalv10018288m.g, Thhalv10008032m.g, Thhalv10027059m.g, Thhalv10002485m.g, Thhalv10018445m.g, Thhalv10022869m.g, Thhalv10013684m.g, Thhalv10004876m.g, Thhalv10009949m.g, Thhalv10006065m.g, Thhalv10014193m.g, Thhalv10014483m.g, Thhalv10015553m.g, Thhalv10022560m.g, Thhalv10025087m.g, Thhalv10012627m.g, Thhalv10018409m.g, Thhalv10012635m.g,
Thhalv10009825m.g, Thhalv10028746m.g, Thhalv10009016m.g, Thhalv10025710m.g, Thhalv10027962m.g, Thhalv10007865m.g, Thhalv10020274m.g, Thhalv10023156m.g, Thhalv10007584m.g, Thhalv10001341m.g, Thhalv10023651m.g, Thhalv10017674m.g, Thhalv10013398m.g, Thhalv10006183m.g, Thhalv10007867m.g, Thhalv10017065m.g, Thhalv10026579m.g, Thhalv10012440m.g, Thhalv10025882m.g, Thhalv10010197m.g, Thhalv10005938m.g, Thhalv10014523m.g, Thhalv10009282m.g, Thhalv10027332m.g, Thhalv10005355m.g,
Thhalv10023518m.g, Thhalv10012270m.g, Thhalv10022350m.g, Thhalv10001063m.g, Thhalv10014903m.g, Thhalv10000955m.g, Thhalv10025930m.g, Thhalv10029175m.g, Thhalv10024671m.g, Thhalv10006975m.g, Thhalv10005726m.g, Thhalv10008315m.g, Thhalv10024696m.g, Thhalv10011267m.g, Thhalv10028612m.g, Thhalv10021128m.g, Thhalv10012511m.g, Thhalv10026477m.g, Thhalv10020171m.g, Thhalv10029062m.g, Thhalv10003873m.g, Thhalv10006867m.g, Thhalv10005696m.g, Thhalv10024403m.g, Thhalv10028350m.g,
Thhalv10012814m.g, Thhalv10003908m.g, Thhalv10028724m.g, Thhalv10002374m.g, Thhalv10018692m.g, Thhalv10018297m.g, Thhalv10014176m.g, Thhalv10007374m.g, Thhalv10012830m.g, Thhalv10026643m.g, Thhalv10014749m.g, Thhalv10025748m.g, Thhalv10016568m.g, Thhalv10004053m.g, Thhalv10021217m.g, Thhalv10012315m.g, Thhalv10009158m.g, Thhalv10024316m.g, Thhalv10012649m.g, Thhalv10025369m.g, Thhalv10010148m.g, Thhalv10020453m.g, Thhalv10003974m.g, Thhalv10010082m.g, Thhalv10027430m.g,
Thhalv10022286m.g, Thhalv10024656m.g, Thhalv10025525m.g, Thhalv10018725m.g, Thhalv10005919m.g, Thhalv10021614m.g, Thhalv10013202m.g, Thhalv10011174m.g, Thhalv10006666m.g, Thhalv10020927m.g, Thhalv10018119m.g, Thhalv10017870m.g, Thhalv10024326m.g, Thhalv10010059m.g, Thhalv10018668m.g, Thhalv10006093m.g, Thhalv10021089m.g, Thhalv10025465m.g, Thhalv10020762m.g, Thhalv10027139m.g, Thhalv10013750m.g, Thhalv10024291m.g, Thhalv10023496m.g, Thhalv10028165m.g, Thhalv10003775m.g,
Thhalv10017333m.g, Thhalv10014294m.g, Thhalv10023378m.g, Thhalv10015629m.g, Thhalv10019988m.g, Thhalv10007414m.g, Thhalv10021674m.g, Thhalv10017308m.g, Thhalv10018698m.g, Thhalv10026687m.g, Thhalv10025977m.g, Thhalv10018427m.g, Thhalv10013095m.g, Thhalv10001778m.g, Thhalv10005325m.g, Thhalv10007325m.g, Thhalv10021599m.g, Thhalv10023661m.g, Thhalv10011886m.g, Thhalv10017614m.g, Thhalv10022167m.g, Thhalv10006811m.g, Thhalv10025196m.g, Thhalv10013873m.g, Thhalv10015059m.g,
Thhalv10012520m.g, Thhalv10008517m.g, Thhalv10015286m.g, Thhalv10017495m.g, Thhalv10024512m.g, Thhalv10017525m.g, Thhalv10021040m.g, Thhalv10028960m.g, Thhalv10002492m.g, Thhalv10024846m.g, Thhalv10008554m.g, Thhalv10018521m.g, Thhalv10020851m.g, Thhalv10007724m.g, Thhalv10000024m.g, Thhalv10013347m.g, Thhalv10020024m.g, Thhalv10026417m.g, Thhalv10012874m.g, Thhalv10016364m.g, Thhalv10004125m.g, Thhalv10028604m.g, Thhalv10003713m.g, Thhalv10023530m.g, Thhalv10024923m.g,
Thhalv10028892m.g, Thhalv10014752m.g, Thhalv10006750m.g, Thhalv10008789m.g, Thhalv10018210m.g, Thhalv10016592m.g, Thhalv10003763m.g, Thhalv10010974m.g, Thhalv10018960m.g, Thhalv10013340m.g, Thhalv10007090m.g, Thhalv10001379m.g, Thhalv10020720m.g, Thhalv10009830m.g, Thhalv10021284m.g, Thhalv10027057m.g, Thhalv10006726m.g, Thhalv10012858m.g, Thhalv10001380m.g, Thhalv10020013m.g, Thhalv10017156m.g, Thhalv10008143m.g, Thhalv10010417m.g, Thhalv10016340m.g, Thhalv10022251m.g

Regulon: Thhalv10025867m.g targets
